One subsystem of EMBL GEMs Treponema porcinum ATCC BAA 908, a genome-scale metabolic model of Treponema porcinum ATCC BAA 908: 3 reactions.
The model file names no subsystems; reactions are grouped by the subsystem or pathway that their identifiers have in BiGG, VMH, KEGG or MetaCyc, so a group may be only a fragment of its pathway.

- Alpha-D-Galactose 1-phosphate + H+ + UTP <=> Diphosphate + UDPgalactose in the cytosol. Galactose 1 phosphate uridylyltransferase (EC 2.7.7.64), no gene assigned.
- H2O + Tryptophanyl-beta-D-glucuronide => D-Glucuronate + H+ + L-Tryptophan in the cytosol. Beta-glucuronidase (tryptophanyl), no gene assigned.
- L-Tryptophan + UDP-D-glucuronate <=> UDP + Tryptophanyl-beta-D-glucuronide in the cytosol. Glucuronosyltransferase (tryptophanyl), no gene assigned.

Subsystem: Galactose metabolism